L-homocysteine biosynthesis in Plasmopara halstedii

Class: Amino-acid biosynthesis. Proteins placed by automatic annotation (unreviewed entries).

Sub-pathway: L-homocysteine from S-adenosyl-L-homocysteine
Step 1 of 1: adenosylhomocysteinase (EC 3.13.2.1). Genes: A0A0P1ABM8
  S-adenosyl-L-homocysteine + H2O = L-homocysteine + adenosine [RHEA:21708]
